A KEGG organism pathway
Organism: Cyanobium gracile (Prokaryotes > Bacteria > Cyanobacteriota > Cyanobium)
The steps and any description are KEGG's general ones. This genome's genes are matched to them by orthology.

Reactions:
* Succinate + Quinone => Fumarate + Hydroquinone. Quinone + Succinate <=> Hydroquinone + Fumarate (R02164, EC 1.3.5.1). Catalysed by succinate dehydrogenase flavoprotein subunit: Cyagr_2438; succinate dehydrogenase iron-sulfur subunit: Cyagr_2440; succinate dehydrogenase cytochrome b subunit: Cyagr_2437.
* Ubiquinone + NADH + H+ => Ubiquinol + NAD+. Ubiquinone + NADH + H+ + 4 H+ <=> Ubiquinol + NAD+ + 4 H+ (R11945, EC 7.1.1.2). Catalysed by NAD(P)H-quinone oxidoreductase subunit 1: Cyagr_2873; NAD(P)H-quinone oxidoreductase subunit 2: Cyagr_3200; NAD(P)H-quinone oxidoreductase subunit 3: Cyagr_2138; NAD(P)H-quinone oxidoreductase subunit 4: Cyagr_0005, Cyagr_0337, Cyagr_0393, Cyagr_2884; NAD(P)H-quinone oxidoreductase subunit 4L: Cyagr_2876; NAD(P)H-quinone oxidoreductase subunit 5: Cyagr_0006, Cyagr_0338, Cyagr_2885; NAD(P)H-quinone oxidoreductase subunit 6: Cyagr_2875; NAD(P)H-quinone oxidoreductase subunit H: Cyagr_2851; NAD(P)H-quinone oxidoreductase subunit I: Cyagr_2874; NAD(P)H-quinone oxidoreductase subunit J: Cyagr_2136; NAD(P)H-quinone oxidoreductase subunit K: Cyagr_2137; NAD(P)H-quinone oxidoreductase subunit L: Cyagr_3347; NAD(P)H-quinone oxidoreductase subunit M: Cyagr_2889; NAD(P)H-quinone oxidoreductase subunit N: Cyagr_1810; bidirectional [NiFe] hydrogenase diaphorase subunit: Cyagr_3401; bidirectional [NiFe] hydrogenase diaphorase subunit: Cyagr_3403; bidirectional [NiFe] hydrogenase diaphorase subunit: Cyagr_3404.

Other genes on the map:
* Cyagr_0398: NADH dehydrogenase, FAD-containing subunit [K03885; EC 1.6.5.9]
* Cyagr_1095: NADH dehydrogenase, FAD-containing subunit [K03885; EC 1.6.5.9]
* Cyagr_2792: NADH dehydrogenase, FAD-containing subunit [K03885; EC 1.6.5.9]
* Cyagr_3216: protoheme IX farnesyltransferase [K02257; EC 2.5.1.141]
* Cyagr_2787: heme/copper-type cytochrome/quinol oxidase, subunit 3 [K02276; EC 7.1.1.9]
* Cyagr_3211: heme/copper-type cytochrome/quinol oxidase, subunit 3 [K02276; EC 7.1.1.9]
* Cyagr_2788: heme/copper-type cytochrome/quinol oxidase, subunit 1 [K02274; EC 7.1.1.9]
* Cyagr_3212: cytochrome c oxidase, subunit I [K02274; EC 7.1.1.9]
* Cyagr_2789: heme/copper-type cytochrome/quinol oxidase, subunit 2 [K02275; EC 7.1.1.9]
* Cyagr_3213: heme/copper-type cytochrome/quinol oxidase, subunit 2 [K02275; EC 7.1.1.9]
* Cyagr_3215: uncharacterized protein required for cytochrome oxidase assembly [K02259; EC 1.17.99.9]
* Cyagr_3084: proton translocating ATP synthase, F1 alpha subunit [K02111; EC 7.1.2.2, 7.2.2.1]
* Cyagr_3156: ATP synthase, F1 beta subunit [K02112; EC 7.1.2.2, 7.2.2.1]
* Cyagr_3085: ATP synthase, F1 gamma subunit [K02115]
* Cyagr_3083: ATP synthase, F1 delta subunit [K02113]
* Cyagr_3157: ATP synthase, F1 epsilon subunit [K02114]
* Cyagr_3078: F0F1-type ATP synthase, alpha subunit [K02108]
* Cyagr_3081: F0F1-type ATP synthase, beta subunit [K02109]
* Cyagr_3082: F0F1-type ATP synthase, beta subunit [K02109]
* Cyagr_3080: ATP synthase, F0 subunit c [K02110]
* Cyagr_0092: inorganic pyrophosphatase [K01507; EC 3.6.1.1]
* Cyagr_2432: polyphosphate kinase 1 [K00937; EC 2.7.4.1]
* Cyagr_0988: polyphosphate kinase 2, PA0141 family [K22468; EC 2.7.4.34]

Name of this pathway: Oxidative phosphorylation - Cyanobium gracile
KEGG pathway cgc00190
Class: Metabolism > Energy metabolism

Modules complete in this genome:
* NAD(P)H:quinone oxidoreductase, chloroplasts and cyanobacteria (M00145)
* Cytochrome c oxidase, prokaryotes (M00155)
* F-type ATPase, prokaryotes and chloroplasts (M00157)
